Organism: endosymbiont of Bathymodiolus septemdierum Myojin knoll, genome GCF_001547755.1 (Gammaproteobacteria); 35 of 67 orthologous groups of one pathway present.

- DusA, tRNA-dihydrouridine synthase (COG0042; EC 1.3.1.91): BSEPE_RS00800 (WP_231893504.1, 323 aa), BSEPE_RS02855 (WP_231893522.1, 328 aa)
  (1) 5,6-dihydrouridine(20) in tRNA + NADP(+) = uridine(20) in tRNA + NADPH + H(+). (2) 5,6-dihydrouridine(20) in tRNA + NAD(+) = uridine(20) in tRNA + NADH + H(+)
- MiaA, tRNA A37 N6-isopentenylltransferase MiaA (COG0324; EC 2.5.1.75): BSEPE_RS05685 (WP_066044999.1, 311 aa)
  adenosine(37) in tRNA + dimethylallyl diphosphate = N(6)-dimethylallyladenosine(37) in tRNA + diphosphate
- MiaB, tRNA A37 methylthiotransferase MiaB (COG0621; EC 2.8.4.3): BSEPE_RS05560 (WP_066044948.1, 440 aa)
  N(6)-dimethylallyladenosine(37) in tRNA + (sulfur carrier)-SH + AH2 + 2 S-adenosyl-L-methionine = 2-methylsulfanyl-N(6)-dimethylallyladenosine(37) in tRNA + (sulfur carrier)-H + 5'-deoxyadenosine + L-methionine + A + S-adenosyl-L-homocysteine + 2 H(+)
- TsaB, tRNA A37 threonylcarbamoyladenosine modification protein TsaB (COG1214): BSEPE_RS02555 (WP_066043704.1, 216 aa)
- TsaC, tRNA A37 threonylcarbamoyladenosine synthetase subunit TsaC/SUA5/YrdC (COG0009; EC 2.7.7.87): BSEPE_RS04885 (WP_066044677.1, 178 aa), BSEPE_RS06490 (WP_066045296.1, 204 aa)
  L-threonine + hydrogencarbonate + ATP = L-threonylcarbamoyladenylate + diphosphate + H2O
- TsaD, tRNA A37 threonylcarbamoyltransferase TsaD (COG0533; EC 2.3.1.234): BSEPE_RS07355 (WP_066046191.1, 340 aa)
  L-threonylcarbamoyladenylate + adenosine(37) in tRNA = N(6)-L-threonylcarbamoyladenosine(37) in tRNA + AMP + H(+)
- TsaE, tRNA A37 threonylcarbamoyladenosine biosynthesis protein TsaE (COG0802): BSEPE_RS06340 (WP_066046163.1, 148 aa)
- TcdA, tRNA A37 threonylcarbamoyladenosine dehydratase (COG1179): BSEPE_RS01045 (WP_066042788.1, 247 aa)
- TrmB, tRNA G46 N7-methylase TrmB (COG0220; EC 2.1.1.33): BSEPE_RS00765 (WP_066042627.1, 226 aa)
  guanosine(46) in tRNA + S-adenosyl-L-methionine = N(7)-methylguanosine(46) in tRNA + S-adenosyl-L-homocysteine
- TrmD, tRNA G37 N-methylase TrmD (COG0336; EC 2.1.1.228): BSEPE_RS02015 (WP_066043324.1, 224 aa)
  guanosine(37) in tRNA + S-adenosyl-L-methionine = N(1)-methylguanosine(37) in tRNA + S-adenosyl-L-homocysteine + H(+)
- MnmA, tRNA U34 2-thiouridine synthase MnmA/TrmU, contains the PP-loop ATPase domain (COG0482; EC 2.8.1.13): BSEPE_RS05595 (WP_066044960.1, 355 aa), BSEPE_RS06470 (WP_066045287.1, 347 aa)
  S-sulfanyl-L-cysteinyl-[protein] + uridine(34) in tRNA + AH2 + ATP = 2-thiouridine(34) in tRNA + L-cysteinyl-[protein] + A + AMP + diphosphate + H(+)
- MnmE, tRNA U34 5-carboxymethylaminomethyl modifying GTPase MnmE/TrmE (COG0486): BSEPE_RS07150 (WP_066045584.1, 446 aa)
- MnmG, tRNA U34 5-carboxymethylaminomethyl modifying enzyme MnmG/GidA (COG0445): BSEPE_RS00535 (WP_066042493.1, 620 aa)
- PcnB, tRNA nucleotidyltransferase/poly(A) polymerase (COG0617; EC 2.7.7.72): BSEPE_RS01600 (WP_066043115.1, 360 aa), BSEPE_RS03710 (WP_066046090.1, 389 aa)
  a tRNA precursor + 2 CTP + ATP = a tRNA with a 3' CCA end + 3 diphosphate
- QueA, S-adenosylmethionine:tRNA-ribosyltransferase-isomerase (queuine synthetase) (COG0809; EC 2.4.99.17): BSEPE_RS06630 (WP_066045344.1, 340 aa)
  7-aminomethyl-7-carbaguanosine(34) in tRNA + S-adenosyl-L-methionine = epoxyqueuosine(34) in tRNA + adenine + L-methionine + 2 H(+)
- QueC, 7-cyano-7-deazaguanine synthase (queuosine biosynthesis) (COG0603; EC 6.3.4.20): BSEPE_RS04640 (WP_066044593.1, 225 aa)
  7-carboxy-7-carbaguanine + NH4(+) + 2 ATP = 7-cyano-7-carbaguanine + 2 AMP + 2 diphosphate + 2 H(+)
- QueD, 6-pyruvoyl-tetrahydropterin synthase (COG0720; EC 4.1.2.50): BSEPE_RS06000 (WP_066045123.1, 123 aa)
  7,8-dihydroneopterin 3'-triphosphate + H2O = 6-carboxy-5,6,7,8-tetrahydropterin + triphosphate + acetaldehyde + 2 H(+)
- QueE, 7-carboxy-7-deazaguanine synthase NrdG/QueE (COG0602; EC:4.3.99.3): BSEPE_RS03625 (WP_066044231.1, 212 aa)
  6-carboxy-5,6,7,8-tetrahydropterin + H(+) = 7-carboxy-7-carbaguanine + NH4(+)
- QueFC, NADPH-dependent 7-cyano-7-deazaguanine reductase QueF, C-terminal domain (COG0780; EC 1.7.1.13): BSEPE_RS03705 (WP_066044263.1, 128 aa)
  7-aminomethyl-7-carbaguanine + 2 NADP(+) = 7-cyano-7-carbaguanine + 2 NADPH + 3 H(+)
- SelU, tRNA 2-selenouridine synthase SelU, contains rhodanese domain (COG2603; EC 2.5.1.-): BSEPE_RS04460 (WP_066044526.1, 368 aa)
- SpoU, tRNA G18 (ribose-2'-O)-methylase SpoU (COG0566; EC 2.1.1.34): BSEPE_RS03750 (WP_066044280.1, 247 aa)
  guanosine(18) in tRNA + S-adenosyl-L-methionine = 2'-O-methylguanosine(18) in tRNA + S-adenosyl-L-homocysteine + H(+)
- TadA, tRNA(Arg) A34 adenosine deaminase TadA (COG0590; EC 3.5.4.33): BSEPE_RS06555 (WP_066045320.1, 152 aa)
  adenosine(34) in tRNA + H2O + H(+) = inosine(34) in tRNA + NH4(+)
- RluF, tRNA(Tyr)-35 pseudouridylate synthase RluF (COG1187): BSEPE_RS03320 (WP_066044108.1, 244 aa), BSEPE_RS05125 (WP_066044773.1, 179 aa)
- Tgt, Queuine/archaeosine tRNA-ribosyltransferase (COG0343; EC 2.4.2.29): BSEPE_RS02910 (WP_066046070.1, 367 aa)
  7-aminomethyl-7-carbaguanine + guanosine(34) in tRNA = 7-aminomethyl-7-carbaguanosine(34) in tRNA + guanine
- TilS, tRNA(Ile)-lysidine synthase TilS/MesJ or tRNA-C32 2-thiocytidine synthase TtcA (COG0037; EC 6.3.4.19;EC 2.8.1.-): BSEPE_RS04730 (WP_066044619.1, 244 aa), BSEPE_RS06745 (WP_066045390.1, 389 aa)
  cytidine(34) in tRNA(Ile2) + L-lysine + ATP = lysidine(34) in tRNA(Ile2) + AMP + diphosphate + H(+)
- Trm4, tRNA-C34 or C48 C5-methylase Trm4/Trm9 (COG0144; EC:2.1.1.229;EC 2.1.1.-): BSEPE_RS01660 (WP_066043138.1, 411 aa)
  5-(carboxymethyl)uridine(34) in tRNA + S-adenosyl-L-methionine = 5-(2-methoxy-2-oxoethyl)uridine(34) in tRNA + S-adenosyl-L-homocysteine
- Trm7, tRNA-C32/G34 (ribose-2'-O)-methylase Trm7 (COG0293; EC 2.1.1.205): BSEPE_RS05195 (WP_070104562.1, 208 aa)
  cytidine(32)/guanosine(34) in tRNA + 2 S-adenosyl-L-methionine = 2'-O-methylcytidine(32)/2'-O-methylguanosine(34) in tRNA + 2 S-adenosyl-L-homocysteine + 2 H(+)
- TrmA, tRNA/tmRNA/rRNA uracil-C5-methylase, TrmA/RlmC/RlmD family (COG2265; EC 2.1.1.35;EC 2.1.1.189;EC 2.1.1.190): BSEPE_RS02950 (WP_066043892.1, 438 aa)
  uridine(54) in tRNA + S-adenosyl-L-methionine = 5-methyluridine(54) in tRNA + S-adenosyl-L-homocysteine + H(+); uridine(747) in 23S rRNA + S-adenosyl-L-methionine = 5-methyluridine(747) in 23S rRNA + S-adenosyl-L-homocysteine + H(+); uridine(1939) in 23S rRNA + S-adenosyl-L-methionine = 5-methyluridine(1939) in 23S rRNA + S-adenosyl-L-homocysteine + H(+)
- TrmJ, tRNA-C32,U32 (ribose-2'-O)-methylase TrmJ or a related methyltransferase (COG0565; EC 2.1.1.200): BSEPE_RS04910 (WP_066046111.1, 249 aa)
  (1) cytidine(32) in tRNA + S-adenosyl-L-methionine = 2'-O-methylcytidine(32) in tRNA + S-adenosyl-L-homocysteine + H(+). (2) uridine(32) in tRNA + S-adenosyl-L-methionine = 2'-O-methyluridine(32) in tRNA + S-adenosyl-L-homocysteine + H(+)
- Dcm, tRNA-C38 C5-methylase DNMT2/TRDMT1 (COG0270; EC 2.1.1.204): BSEPE_RS00555 (WP_066042502.1, 297 aa), BSEPE_RS00740 (WP_083502938.1, 451 aa), BSEPE_RS01290 (WP_231893508.1, 365 aa), BSEPE_RS03090 (WP_066043974.1, 95 aa), BSEPE_RS04385 (WP_083502977.1, 461 aa), BSEPE_RS07175 (WP_066045597.1, 819 aa)
  cytidine(38) in tRNA + S-adenosyl-L-methionine = 5-methylcytidine(38) in tRNA + S-adenosyl-L-homocysteine + H(+)
- CmoM, tRNA-U34 5-carboxymethoxyuridine methylase CmoM (COG2227; EC:2.1.1.-): BSEPE_RS03480 (WP_066044175.1, 320 aa), BSEPE_RS04085 (WP_066044392.1, 233 aa), BSEPE_RS04295 (WP_066044468.1, 219 aa)
- TapT, tRNA-U47 aminocarboxypropyltransferase TapT (COG1187; EC:2.5.1.25): BSEPE_RS03320 (WP_066044108.1, 244 aa), BSEPE_RS05125 (WP_066044773.1, 179 aa)
  a uridine in tRNA + S-adenosyl-L-methionine = a 3-[(3S)-3-amino-3-carboxypropyl]uridine in tRNA + S-methyl-5'-thioadenosine + H(+)
- TrmL, tRNA(Leu) C34 or U34 (ribose-2'-O)-methylase TrmL, contains SPOUT domain (COG0219; EC 2.1.1.207): BSEPE_RS05860 (WP_066045072.1, 153 aa)
  (1) cytidine(34) in tRNA + S-adenosyl-L-methionine = 2'-O-methylcytidine(34) in tRNA + S-adenosyl-L-homocysteine + H(+). (2) 5-carboxymethylaminomethyluridine(34) in tRNA(Leu) + S-adenosyl-L-methionine = 5-carboxymethylaminomethyl-2'-O-methyluridine(34) in tRNA(Leu) + S-adenosyl-L-homocysteine + H(+)
- TruA, tRNA-U38,U39,U40 pseudouridine synthase TruA (COG0101; EC 5.4.99.12): BSEPE_RS07330 (WP_066045688.1, 247 aa)
  uridine(38/39/40) in tRNA = pseudouridine(38/39/40) in tRNA
- TruB, tRNA-U55 pseudouridine synthase TruB (COG0130; EC 5.4.99.25): BSEPE_RS00385 (WP_066042409.1, 300 aa)
  uridine(55) in tRNA = pseudouridine(55) in tRNA
Not found in this genome: MiaE (COG4445), Bud32 (COG3642), Pcc1 (COG2892), Trm11 (COG1041), MnmC (COG4121), QueG (COG1600), CCA1 (COG1746), Cgi121 (COG1617), Gcd14 (COG2519), Pus10 (COG1258), SEN2 (COG1676), Tan1 (COG1818), Thg1 (COG4021), TiaS (COG1571), TmcA (COG1444), TmcAL (COG1323), Trl1 (COG5324), Trm5 (COG2520), TrmFO (COG1206), CmoB (COG0500), TrmK (COG2384), TrmN6 (COG4123), TrmO (COG1720), TrmR (COG4122), TrmY (COG1901), Trm1 (COG1867), Trm10 (COG2419), Trm14 (COG0116), TruD (COG0585), Tyw1 (COG0731), Tyw3 (COG1590),  (COG2117)

Pathway or system: tRNA modification.
